S-adenosylmethioninamine biosynthesis in Fluviicola taffensis DSM 16823

Class: Amine and polyamine biosynthesis. Proteins placed by automatic annotation (unreviewed entries).

Sub-pathway: S-adenosylmethioninamine from S-adenosyl-L-methionine
Step 1 of 1: adenosylmethionine decarboxylase (EC 4.1.1.50). Genes: speH (Fluta_3641, F2IE46)
  S-adenosyl-L-methionine + H(+) = S-adenosyl 3-(methylsulfanyl)propylamine + CO2 [RHEA:15981]
